Aminoacyl-tRNA synthetases in Candidatus Steffania adelgidicola

Genome GCF_020541225.1 (Gammaproteobacteria); 19 of 26 orthologous groups present.

- AlaS, Alanyl-tRNA synthetase (COG0013; EC 6.1.1.7): GFK82_RS00650 (WP_226811016.1, 882 aa)
  tRNA(Ala) + L-alanine + ATP = L-alanyl-tRNA(Ala) + AMP + diphosphate
- AsnS, Aspartyl/asparaginyl-tRNA synthetase (COG0017; EC 6.1.1.22): GFK82_RS01165 (WP_226811103.1, 466 aa)
  tRNA(Asn) + L-asparagine + ATP = L-asparaginyl-tRNA(Asn) + AMP + diphosphate + H(+)
- ArgS, Arginyl-tRNA synthetase (COG0018; EC 6.1.1.19): GFK82_RS01940 (WP_226811271.1, 576 aa)
  tRNA(Arg) + L-arginine + ATP = L-arginyl-tRNA(Arg) + AMP + diphosphate
- AspS, Aspartyl-tRNA synthetase (COG0173; EC 6.1.1.12): GFK82_RS00835 (WP_226811044.1, 590 aa)
  tRNA(Asp) + L-aspartate + ATP = L-aspartyl-tRNA(Asp) + AMP + diphosphate
- CysS, Cysteinyl-tRNA synthetase (COG0215; EC 6.1.1.16): GFK82_RS03585 (WP_226810800.1, 463 aa)
  tRNA(Cys) + L-cysteine + ATP = L-cysteinyl-tRNA(Cys) + AMP + diphosphate
- GlyS, Glycyl-tRNA synthetase beta subunit (COG0751; EC 6.1.1.14): GFK82_RS01750 (WP_226811204.1, 687 aa)
  tRNA(Gly) + glycine + ATP = glycyl-tRNA(Gly) + AMP + diphosphate
- GlyQ, Glycyl-tRNA synthetase alpha subunit (COG0752; EC 6.1.1.14): GFK82_RS01755 (WP_226811205.1, 304 aa)
  tRNA(Gly) + glycine + ATP = glycyl-tRNA(Gly) + AMP + diphosphate
- HisS, Histidyl-tRNA synthetase (COG0124; EC 6.1.1.21): GFK82_RS02695 (WP_226810399.1, 425 aa)
  tRNA(His) + L-histidine + ATP = L-histidyl-tRNA(His) + AMP + diphosphate + H(+)
- IleS, Isoleucyl-tRNA synthetase (COG0060; EC 6.1.1.5): GFK82_RS02115 (WP_226810301.1, 938 aa)
  tRNA(Ile) + L-isoleucine + ATP = L-isoleucyl-tRNA(Ile) + AMP + diphosphate
- LeuS, Leucyl-tRNA synthetase (COG0495; EC 6.1.1.4): GFK82_RS02325 (WP_226810337.1, 861 aa)
  tRNA(Leu) + L-leucine + ATP = L-leucyl-tRNA(Leu) + AMP + diphosphate
- LysU, Lysyl-tRNA synthetase (class II) (COG1190; EC 6.1.1.6): GFK82_RS00160 (WP_226810939.1, 506 aa)
  tRNA(Lys) + L-lysine + ATP = L-lysyl-tRNA(Lys) + AMP + diphosphate
- PheS, Phenylalanyl-tRNA synthetase alpha subunit (COG0016; EC 6.1.1.20): GFK82_RS00435 (WP_226810985.1, 327 aa)
  tRNA(Phe) + L-phenylalanine + ATP = L-phenylalanyl-tRNA(Phe) + AMP + diphosphate + H(+)
- PheT, Phenylalanyl-tRNA synthetase beta subunit (COG0072; EC 6.1.1.20): GFK82_RS00430 (WP_226810984.1, 797 aa)
  tRNA(Phe) + L-phenylalanine + ATP = L-phenylalanyl-tRNA(Phe) + AMP + diphosphate + H(+)
- ProS, Prolyl-tRNA synthetase (COG0442; EC 6.1.1.15): GFK82_RS01950 (WP_226810273.1, 572 aa)
  tRNA(Pro) + L-proline + ATP = L-prolyl-tRNA(Pro) + AMP + diphosphate
- SerS, Seryl-tRNA synthetase (COG0172; EC 6.1.1.11): GFK82_RS01670 (WP_226811191.1, 430 aa)
  (1) tRNA(Ser) + L-serine + ATP = L-seryl-tRNA(Ser) + AMP + diphosphate + H(+). (2) tRNA(Sec) + L-serine + ATP = L-seryl-tRNA(Sec) + AMP + diphosphate + H(+)
- TrpS, Tryptophanyl-tRNA synthetase (COG0180; EC 6.1.1.2): GFK82_RS00190 (WP_226810945.1, 334 aa)
  tRNA(Trp) + L-tryptophan + ATP = L-tryptophyl-tRNA(Trp) + AMP + diphosphate + H(+)
- TyrS, Tyrosyl-tRNA synthetase (COG0162; EC 6.1.1.1): GFK82_RS00560 (WP_226811005.1, 425 aa)
  tRNA(Tyr) + L-tyrosine + ATP = L-tyrosyl-tRNA(Tyr) + AMP + diphosphate + H(+)
- ThrS, Threonyl-tRNA synthetase (COG0441; EC 6.1.1.3): GFK82_RS00455 (WP_226810988.1, 643 aa)
  tRNA(Thr) + L-threonine + ATP = L-threonyl-tRNA(Thr) + AMP + diphosphate + H(+)
- ValS, Valyl-tRNA synthetase (COG0525; EC 6.1.1.9): GFK82_RS01075 (WP_226811086.1, 952 aa)
  tRNA(Val) + L-valine + ATP = L-valyl-tRNA(Val) + AMP + diphosphate
Not found in this genome: GatA (COG0154), GatB (COG0064), GatC (COG0721), GRS1 (COG0423), LysS (COG1384), MetG (COG0143), SepRS (COG2024)
